CDP-diacylglycerol biosynthesis in Fusarium albosuccineum

Class: Phospholipid metabolism. Proteins placed by automatic annotation (unreviewed entries).

Sub-pathway: CDP-diacylglycerol from sn-glycerol 3-phosphate
Step 3 of 3: phosphatidate cytidylyltransferase (EC 2.7.7.41). Genes: FALBO_13784 (A0A8H4KY53)
  a 1,2-diacyl-sn-glycero-3-phosphate + CTP + H(+) = a CDP-1,2-diacyl-sn-glycerol + diphosphate [RHEA:16229]

Not placed at a step:
Other members. Genes: FALBO_16306 (A0A8H4KLM2)
